# Glycerophospholipid metabolism - Rhododendron vialii
KEGG pathway rvl00564
Organism: Rhododendron vialii (Eukaryotes > Plants > Eudicots > Heath family)
The steps and any description are KEGG's general ones. This genome's genes are matched to them by orthology.
Class: Metabolism > Lipid metabolism

Phosphatidylethanolamine (PE) biosynthesis, ethanolamine => PE (module M00092, complete in this genome):
(1) Ethanolamine => Ethanolamine phosphate. ATP + Ethanolamine <=> ADP + Ethanolamine phosphate (R01468, EC 2.7.1.82). Catalysed by ethanolamine kinase: 131320222, 131334810; choline/ethanolamine kinase: 131306545, 131334806.
(2) Ethanolamine phosphate => CDP-ethanolamine. CTP + Ethanolamine phosphate <=> Diphosphate + CDP-ethanolamine (R02038, EC 2.7.7.14). Catalysed by ethanolamine-phosphate cytidylyltransferase: 131306630, 131324475.
(3) CDP-ethanolamine => Phosphatidylethanolamine. CDP-ethanolamine + 1,2-Diacyl-sn-glycerol <=> CMP + Phosphatidylethanolamine (R02057, EC 2.7.8.1). Catalysed by ethanolaminephosphotransferase: 131307996, 131310469.

Phosphatidylcholine (PC) biosynthesis, choline => PC (module M00090, partly present):
(1) Choline => Choline phosphate. ATP + Choline <=> ADP + Choline phosphate (R01021, EC 2.7.1.32). Catalysed by choline/ethanolamine kinase: 131306545, 131334806.
(2) Choline phosphate => CDP-choline. CTP + Choline phosphate <=> Diphosphate + CDP-choline (R01890, EC 2.7.7.15). Catalysed by choline-phosphate cytidylyltransferase: 131311873, 131313515.
(3) CDP-choline => Phosphatidylcholine. Reaction R01321. No gene is listed for this step.

Phosphatidylethanolamine (PE) biosynthesis, PA => PS => PE (module M00093, partly present):
(1) Phosphatidate => CDP-diacylglycerol. CTP + Phosphatidate <=> Diphosphate + CDP-diacylglycerol (R01799, EC 2.7.7.41). Catalysed by phosphatidate cytidylyltransferase: 131315207, 131329589, 131333154.
(2) CDP-diacylglycerol => Phosphatidylserine. Reaction R01800. No gene is listed for this step.
(3) Phosphatidylserine => Phosphatidylethanolamine. Phosphatidylserine <=> Phosphatidylethanolamine + CO2 (R02055, EC 4.1.1.65). Catalysed by phosphatidylserine decarboxylase: 131308854, 131324962.

Further reactions:
* Phosphatidyl-N-methylethanolamine => Phosphatidyl-N-dimethylethanolamine. S-Adenosyl-L-methionine + Phosphatidyl-N-methylethanolamine <=> S-Adenosyl-L-homocysteine + Phosphatidyl-N-dimethylethanolamine (R03424, EC 2.1.1.71). Catalysed by phosphatidyl-N-methylethanolamine N-methyltransferase: 131335334.
* Phosphatidyl-N-dimethylethanolamine => Phosphatidylcholine. S-Adenosyl-L-methionine + Phosphatidyl-N-dimethylethanolamine <=> S-Adenosyl-L-homocysteine + Phosphatidylcholine (R01320, EC 2.1.1.71). Catalysed by phosphatidyl-N-methylethanolamine N-methyltransferase: 131335334.
* Phosphatidylcholine => Phosphatidate. Phosphatidylcholine + H2O <=> Phosphatidate + Choline (R01310, EC 3.1.4.4). Catalysed by phospholipase D1/2: 131299090, 131308432, 131309900, 131316004, 131323231, 131324556, 131325948, 131330892, 131332262, 131332440, 131333296, 131335420; phospholipase D3/4: 131317814.
* Phosphatidate => 1,2-Diacyl-sn-glycerol. Phosphatidate + H2O <=> 1,2-Diacyl-sn-glycerol + Orthophosphate (R02239, EC 3.1.3.4). Catalysed by phosphatidate phosphatase LPIN: 131325840, 131331193; diacylglycerol diphosphate phosphatase / phosphatidate phosphatase: 131302094, 131302577, 131311006, 131311160.
* 1,2-Diacyl-sn-glycerol => Phosphatidate. ATP + 1,2-Diacyl-sn-glycerol <=> ADP + Phosphatidate (R02240, EC 2.7.1.107). Catalysed by diacylglycerol kinase (ATP): 131299199, 131303588, 131311935, 131320873, 131321933, 131322689, 131329864, 131330575, 131333042.
* Phosphatidylcholine => Choline phosphate + 1,2-Diacyl-sn-glycerol. Phosphatidylcholine + H2O <=> 1,2-Diacyl-sn-glycerol + Choline phosphate (R01312, EC 3.1.4.3). Catalysed by phospholipase C: 131312575, 131314320, 131319522, 131334183, 131335178, 131336295.
* Phosphatidylcholine => 1-Acyl-sn-glycero-3-phosphocholine. Phosphatidylcholine + H2O <=> 1-Acyl-sn-glycero-3-phosphocholine + Fatty acid (R01315, EC 3.1.1.4). Catalysed by secretory phospholipase A2: 131306473, 131306508, 131320940; TAG lipase / steryl ester hydrolase / phospholipase A2 / LPA acyltransferase: 131318610, 131324348.
* 1-Acyl-sn-glycero-3-phosphocholine => Phosphatidylcholine. Acyl-CoA + 1-Acyl-sn-glycero-3-phosphocholine <=> CoA + Phosphatidylcholine (R01318, EC 2.3.1.23). Catalysed by lysophosphatidylcholine acyltransferase / lyso-PAF acetyltransferase: 131323177, 131331064, 131332284; lysophospholipid acyltransferase: 131332329.
* Phosphatidylcholine => 2-Acyl-sn-glycero-3-phosphocholine. Phosphatidylcholine + H2O <=> 2-Acyl-sn-glycero-3-phosphocholine + Fatty acid (R01316, EC 3.1.1.32). Catalysed by phospholipase A1: 131326222, 131331805; phospholipase A1: 131314050, 131314486, 131327209.
* sn-Glycero-3-phosphocholine => sn-Glycerol 3-phosphate + Choline. sn-Glycero-3-phosphocholine + H2O <=> Choline + sn-Glycerol 3-phosphate (R01030, EC 3.1.4.46). Catalysed by glycerophosphoryl diester phosphodiesterase: 131299168, 131310196; glycerophosphodiester phosphodiesterase: 131298450, 131303892.
* sn-Glycerol 3-phosphate <=> Glycerone phosphate. sn-Glycerol 3-phosphate + NAD+ <=> Glycerone phosphate + NADH + H+ (R00842, EC 1.1.1.8). Catalysed by glycerol-3-phosphate dehydrogenase (NAD+): 131304758, 131304760, 131319232, 131320647, 131334707.
* 1-Acyl-sn-glycerol 3-phosphate => Phosphatidate. Phosphatidate + CoA <=> 1-Acyl-sn-glycerol 3-phosphate + Acyl-CoA (R02241, EC 2.3.1.51). Catalysed by 1-acyl-sn-glycerol-3-phosphate acyltransferase: 131303410; lysocardiolipin and lysophospholipid acyltransferase: 131325683, 131331078; lysophospholipid acyltransferase: 131332329; lysophosphatidic acid acyltransferase / lysophosphatidylinositol acyltransferase: 131314600, 131320813, 131333438; TAG lipase / steryl ester hydrolase / phospholipase A2 / LPA acyltransferase: 131318610, 131324348.
* sn-Glycerol 3-phosphate <=> Glycerone phosphate. sn-Glycerol 3-phosphate + FAD <=> Glycerone phosphate + FADH2 (R00848, EC 1.1.5.3). Catalysed by glycerol-3-phosphate dehydrogenase: 131300302, 131318679.
* sn-Glycerol 3-phosphate => 1-Acyl-sn-glycerol 3-phosphate. sn-Glycerol 3-phosphate + Acyl-CoA <=> 1-Acyl-sn-glycerol 3-phosphate + CoA (R00851, EC 2.3.1.15). Catalysed by glycerol-3-phosphate O-acyltransferase: 131308600; glycerol-3-phosphate O-acyltransferase 3/4: 131308470, 131325550; glycerol-3-phosphate acyltransferase: 131314406, 131320427, 131325745, 131326115, 131329895, 131329897, 131332438.
* CDP-glycerol => sn-Glycerol 3-phosphate. CDP-glycerol + H2O <=> CMP + sn-Glycerol 3-phosphate (R00855, EC 3.6.1.16). Catalysed by manganese-dependent ADP-ribose/CDP-alcohol diphosphatase: 131310674.
* Acyl-CoA + sn-Glycerol 3-phosphate => 2-Acyl-sn-glycerol 3-phosphate. sn-Glycerol 3-phosphate + Acyl-CoA <=> 2-Acyl-sn-glycerol 3-phosphate + CoA (R06872, EC 2.3.1.198). Catalysed by glycerol-3-phosphate acyltransferase: 131314406, 131320427, 131325745, 131326115, 131329895, 131329897, 131332438.
* Phosphatidylserine => 2-Acyl-sn-glycero-3-phosphoserine. Phosphatidylserine + H2O <=> 2-Acyl-sn-glycero-3-phosphoserine + Fatty acid (R04034, EC 3.1.1.32). Catalysed by phospholipase A1: 131326222, 131331805; phospholipase A1: 131314050, 131314486, 131327209.
* 2-Acyl-sn-glycero-3-phosphocholine => sn-Glycero-3-phosphocholine. 2-Acyl-sn-glycero-3-phosphocholine + H2O <=> sn-Glycero-3-phosphocholine + Fatty acid (R02747, EC 3.1.1.5). Catalysed by lysophospholipase II: 131300683, 131309769, 131333426, 131335450.
* Phosphatidylethanolamine => Phosphatidate. Phosphatidylethanolamine + H2O <=> Ethanolamine + Phosphatidate (R02051, EC 3.1.4.4). Catalysed by phospholipase D1/2: 131299090, 131308432, 131309900, 131316004, 131323231, 131324556, 131325948, 131330892, 131332262, 131332440, 131333296, 131335420; phospholipase D3/4: 131317814.
* Phosphatidylethanolamine => Ethanolamine phosphate + 1,2-Diacyl-sn-glycerol. Phosphatidylethanolamine + H2O <=> 1,2-Diacyl-sn-glycerol + Ethanolamine phosphate (R02052, EC 3.1.4.3, 3.1.4.62). Catalysed by phospholipase C: 131312575, 131314320, 131319522, 131334183, 131335178, 131336295; ceramide phosphoethanolamine synthase / phosphatidylethanolamine phospholipase C: 131324799.
* Ethanolamine phosphate => N-Methylethanolamine phosphate. S-Adenosyl-L-methionine + Ethanolamine phosphate <=> S-Adenosyl-L-homocysteine + N-Methylethanolamine phosphate (R02037, EC 2.1.1.103). Catalysed by phosphoethanolamine N-methyltransferase: 131309745.
* N-Methylethanolamine phosphate => Phosphodimethylethanolamine. S-Adenosyl-L-methionine + N-Methylethanolamine phosphate <=> S-Adenosyl-L-homocysteine + Phosphodimethylethanolamine (R06868, EC 2.1.1.103). Catalysed by phosphoethanolamine N-methyltransferase: 131309745.
* Phosphodimethylethanolamine => Choline phosphate. S-Adenosyl-L-methionine + Phosphodimethylethanolamine <=> S-Adenosyl-L-homocysteine + Choline phosphate (R06869, EC 2.1.1.103). Catalysed by phosphoethanolamine N-methyltransferase: 131309745.
* Phosphatidylethanolamine => 1-Acyl-sn-glycero-3-phosphoethanolamine. Phosphatidylethanolamine + H2O <=> 1-Acyl-sn-glycero-3-phosphoethanolamine + Fatty acid (R02053, EC 3.1.1.4). Catalysed by secretory phospholipase A2: 131306473, 131306508, 131320940; TAG lipase / steryl ester hydrolase / phospholipase A2 / LPA acyltransferase: 131318610, 131324348.
* sn-Glycero-3-phosphoethanolamine => Ethanolamine + sn-Glycerol 3-phosphate. sn-Glycero-3-phosphoethanolamine + H2O <=> Ethanolamine + sn-Glycerol 3-phosphate (R01470, EC 3.1.4.46). Catalysed by glycerophosphoryl diester phosphodiesterase: 131299168, 131310196; glycerophosphodiester phosphodiesterase: 131298450, 131303892.
* 1-Acyl-sn-glycero-3-phosphoethanolamine => Phosphatidylethanolamine. Phosphatidylethanolamine + CoA <=> 1-Acyl-sn-glycero-3-phosphoethanolamine + Acyl-CoA (R04480, EC 2.3.1.23). Catalysed by lysophospholipid acyltransferase: 131332329.
* Phosphatidylethanolamine => 2-Acyl-sn-glycero-3-phosphoethanolamine. Phosphatidylethanolamine + H2O <=> 2-Acyl-sn-glycero-3-phosphoethanolamine + Fatty acid (R02054, EC 3.1.1.32). Catalysed by phospholipase A1: 131326222, 131331805; phospholipase A1: 131314050, 131314486, 131327209.
* 2-Acyl-sn-glycero-3-phosphoethanolamine => sn-Glycero-3-phosphoethanolamine. 2-Acyl-sn-glycero-3-phosphoethanolamine + H2O <=> Fatty acid + sn-Glycero-3-phosphoethanolamine (R03417, EC 3.1.1.5). Catalysed by lysophospholipase II: 131300683, 131309769, 131333426, 131335450.
* Phosphatidylethanolamine => Phosphatidylserine. Phosphatidylethanolamine + L-Serine <=> Phosphatidylserine + Ethanolamine (R07376, EC 2.7.8.29). Catalysed by phosphatidylserine synthase 2: 131302080.
* CDP-diacylglycerol => Phosphatidylglycerophosphate. CDP-diacylglycerol + sn-Glycerol 3-phosphate <=> CMP + Phosphatidylglycerophosphate (R01801, EC 2.7.8.5). Catalysed by CDP-diacylglycerol---glycerol-3-phosphate 3-phosphatidyltransferase: 131300513.
* Phosphatidylglycerophosphate => Phosphatidylglycerol. Phosphatidylglycerophosphate + H2O <=> Phosphatidylglycerol + Orthophosphate (R02029, EC 3.1.3.27). Catalysed by phosphatidylglycerophosphatase: 131329916.
* Phosphatidylglycerol => 1,2-Diacyl-sn-glycerol + 1,2-Diacyl-sn-glycerol. Phosphatidylglycerol + H2O <=> 1,2-Diacyl-sn-glycerol + sn-Glycerol 3-phosphate (R02027, EC 3.1.4.3). Catalysed by phospholipase C: 131312575, 131314320, 131319522, 131334183, 131335178, 131336295.
* CDP-diacylglycerol + Phosphatidylglycerol => Cardiolipin. Phosphatidylglycerol + CDP-diacylglycerol <=> Cardiolipin + CMP (R02030, EC 2.7.8.41). Catalysed by cardiolipin synthase (CMP-forming): 131311088.
* Monolysocardiolipin => Cardiolipin. Acyl-CoA + Monolysocardiolipin <=> CoA + Cardiolipin (R09037, EC 2.3.1.-). Catalysed by monolysocardiolipin acyltransferase: 131299033, 131333325; lysocardiolipin and lysophospholipid acyltransferase: 131325683, 131331078.
* CDP-diacylglycerol => 1-Phosphatidyl-D-myo-inositol. CDP-diacylglycerol + myo-Inositol <=> CMP + 1-Phosphatidyl-D-myo-inositol (R01802, EC 2.7.8.11). Catalysed by CDP-diacylglycerol--inositol 3-phosphatidyltransferase: 131310504, 131325286.
* 1-Acylglycerophosphoinositol => 1-Phosphatidyl-D-myo-inositol. Acyl-CoA + 1-Acylglycerophosphoinositol <=> CoA + 1-Phosphatidyl-D-myo-inositol (R09034, EC 2.3.1.-). Catalysed by lysocardiolipin and lysophospholipid acyltransferase: 131325683, 131331078; lysophospholipid acyltransferase: 131332329; lysophosphatidic acid acyltransferase / lysophosphatidylinositol acyltransferase: 131314600, 131320813, 131333438.
* 1-Acyl-sn-glycero-3-phosphoserine => Phosphatidylserine. Acyl-CoA + 1-Acyl-sn-glycero-3-phosphoserine <=> CoA + Phosphatidylserine (R09035, EC 2.3.1.-). Catalysed by lysophospholipid acyltransferase: 131332329.
* 1-Acyl-sn-glycero-3-phosphoglycerol => Phosphatidylglycerol. Acyl-CoA + 1-Acyl-sn-glycero-3-phosphoglycerol <=> CoA + Phosphatidylglycerol (R09036, EC 2.3.1.-). Catalysed by lysophosphatidylcholine acyltransferase / lyso-PAF acetyltransferase: 131323177, 131331064, 131332284; lysocardiolipin and lysophospholipid acyltransferase: 131325683, 131331078; lysophospholipid acyltransferase: 131332329.
* L-Serine => Ethanolamine. L-Serine <=> Ethanolamine + CO2 (R12757, EC 4.1.1.-). Catalysed by serine decarboxylase: 131308548.

Modules complete in this genome:
* Phosphatidylethanolamine (PE) biosynthesis, ethanolamine => PE (M00092)
